Gluconeogenesis in Haloferax massiliensis

Class: Carbohydrate biosynthesis. Proteins placed by automatic annotation (unreviewed entries).

Member: pyruvate, water dikinase (EC 2.7.9.2). Genes: ppsA (BN996_02189, A0A0D6JS07)
  pyruvate + ATP + H2O = phosphoenolpyruvate + AMP + phosphate + 2 H(+) [RHEA:11364]
Member: glucose-6-phosphate isomerase (EC 5.3.1.9). Genes: pgi (BN996_00291, A0A0D6JLS1)
  alpha-D-glucose 6-phosphate = beta-D-fructose 6-phosphate [RHEA:11816]
Member: triose-phosphate isomerase (EC 5.3.1.1). Genes: tpiA_2 (BN996_01683, A0A0D6JQM1)
  D-glyceraldehyde 3-phosphate = dihydroxyacetone phosphate [RHEA:18585]
